Polyunsaturated fatty acid biosynthesis in Mustela putorius furo

Class: Lipid metabolism. Proteins placed by automatic annotation (unreviewed entries).

Member: very-long-chain 3-oxoacyl-CoA synthase (EC 2.3.1.199). Genes: ELOVL3 (M3YZM1)
  a very-long-chain acyl-CoA + malonyl-CoA + H(+) = a very-long-chain 3-oxoacyl-CoA + CO2 + CoA [RHEA:32727]
Member: acyl-CoA (8-3)-desaturase (EC 1.14.19.44). Genes: FADS1 (M3YRP4)
  (8Z,11Z,14Z,17Z)-eicosatetraenoyl-CoA + 2 Fe(II)-[cytochrome b5] + O2 + 2 H(+) = (5Z,8Z,11Z,14Z,17Z)-eicosapentaenoyl-CoA + 2 Fe(III)-[cytochrome b5] + 2 H2O [RHEA:46420]
  (8Z,11Z,14Z)-eicosatrienoyl-CoA + 2 Fe(II)-[cytochrome b5] + O2 + 2 H(+) = (5Z,8Z,11Z,14Z)-eicosatetraenoyl-CoA + 2 Fe(III)-[cytochrome b5] + 2 H2O [RHEA:46424]
  (11E)-octadecenoyl-CoA + 2 Fe(II)-[cytochrome b5] + O2 + 2 H(+) = (5Z,11E)-octadecadienoyl-CoA + 2 Fe(III)-[cytochrome b5] + 2 H2O [RHEA:46060]
Member: acyl-CoA 6-desaturase (EC 1.14.19.3). Genes: FADS2 (M3YRP0)
  (9Z,12Z,15Z)-octadecatrienoyl-CoA + 2 Fe(II)-[cytochrome b5] + O2 + 2 H(+) = (6Z,9Z,12Z,15Z)-octadecatetraenoyl-CoA + 2 Fe(III)-[cytochrome b5] + 2 H2O [RHEA:47144]
  (9Z,12Z)-octadecadienoyl-CoA + 2 Fe(II)-[cytochrome b5] + O2 + 2 H(+) = (6Z,9Z,12Z)-octadecatrienoyl-CoA + 2 Fe(III)-[cytochrome b5] + 2 H2O [RHEA:47140]
  (11Z,14Z,17Z)-eicosatrienoyl-CoA + 2 Fe(II)-[cytochrome b5] + O2 + 2 H(+) = (8Z,11Z,14Z,17Z)-eicosatetraenoyl-CoA + 2 Fe(III)-[cytochrome b5] + 2 H2O [RHEA:39571]
  (9Z,12Z,15Z,18Z,21Z)-tetracosapentaenoyl-CoA + 2 Fe(II)-[cytochrome b5] + O2 + 2 H(+) = (6Z,9Z,12Z,15Z,18Z,21Z)-tetracosahexaenoyl-CoA + 2 Fe(III)-[cytochrome b5] + 2 H2O [RHEA:36999]
  (11E)-octadecenoyl-CoA + 2 Fe(II)-[cytochrome b5] + O2 + 2 H(+) = (6Z,11E)-octadecadienoyl-CoA + 2 Fe(III)-[cytochrome b5] + 2 H2O [RHEA:46064]
  (11Z,14Z)-eicosadienoyl-CoA + 2 Fe(II)-[cytochrome b5] + O2 + 2 H(+) = (8Z,11Z,14Z)-eicosatrienoyl-CoA + 2 Fe(III)-[cytochrome b5] + 2 H2O [RHEA:39567]
Other members. Genes: LOC101682584 (M3XM85), FADS3 (M3YRN4)
